Organism: Sulfitobacter brevis. Proteins placed by automatic annotation (unreviewed entries).

Member: carnitine 3-dehydrogenase (EC 1.1.1.108). Genes: SAMN04488523_101106 (A0A1I1SW02)
  carnitine + NAD(+) = 3-dehydrocarnitine + NADH + H(+) [RHEA:19265]

Pathway: carnitine metabolism (amine and polyamine metabolism) in Sulfitobacter brevis.
